A KEGG organism pathway
Organism: Thermodesulfovibrio obliviosus (Prokaryotes > Bacteria > Nitrospirota > Thermodesulfovibrio)
Projected from a reference pathway through KEGG orthologs, so not all of it need apply to this organism.
Only part of this genome's gene assignments is listed here.

Reaction sequence 1 (genes listed for only part of it):
Step 1: Tetrahydrofolate <=> 5,10-Methylenetetrahydrofolate. 5,10-Methylenetetrahydrofolate + Glycine + H2O <=> Tetrahydrofolate + L-Serine (R00945, EC 2.1.2.1). Catalysed by glycine hydroxymethyltransferase: glyA (V4D31_07515).
Step 2: 5,10-Methylenetetrahydrofolate <=> 5,10-Methenyltetrahydrofolate. 5,10-Methylenetetrahydrofolate + NADP+ <=> 5,10-Methenyltetrahydrofolate + NADPH (R01220, EC 1.5.1.5). Catalysed by methylenetetrahydrofolate dehydrogenase (NADP+) / methenyltetrahydrofolate cyclohydrolase: folD (V4D31_07160).
Step 3: 5,10-Methenyltetrahydrofolate <=> 10-Formyltetrahydrofolate. 5,10-Methenyltetrahydrofolate + H2O <=> 10-Formyltetrahydrofolate + H+ (R01655, EC 3.5.4.9). Catalysed by methylenetetrahydrofolate dehydrogenase (NADP+) / methenyltetrahydrofolate cyclohydrolase: folD.
Step 4: 10-Formyltetrahydrofolate <=> Tetrahydrofolate. Reaction R00943.

Reaction sequence 2 (genes listed for only part of it):
Step 1: L-Methionine => S-Adenosyl-L-methionine. Orthophosphate + Diphosphate + S-Adenosyl-L-methionine <=> ATP + L-Methionine + H2O (R00177, EC 2.5.1.6). Catalysed by S-adenosylmethionine synthetase: metK (V4D31_09200).
Step 2: S-Adenosyl-L-methionine => S-Adenosyl-L-homocysteine. Reaction R04858.
Step 3: S-Adenosyl-L-homocysteine => L-Homocysteine. S-Adenosyl-L-homocysteine + H2O <=> Adenosine + L-Homocysteine (R00192, EC 3.13.2.1). Catalysed by adenosylhomocysteinase: ahcY (V4D31_09195).
Step 4: L-Serine + L-Homocysteine => L-Cystathionine. Reaction R01290.

Further reactions:
- 5,10-Methylenetetrahydrofolate <=> Tetrahydrofolate. 5,10-Methylenetetrahydrofolate + dUMP + NADPH + H+ <=> Tetrahydrofolate + dTMP + NADP+ (R06613, EC 2.1.1.148). Catalysed by thymidylate synthase (FAD): thyX (V4D31_05920).
- 5,10-Methenyltetrahydrofolate => Tetrahydrofolate. 5'-Phosphoribosylglycinamide + 5,10-Methenyltetrahydrofolate + H2O <=> 5'-Phosphoribosyl-N-formylglycinamide + Tetrahydrofolate (R04326, EC 2.1.2.2). Catalysed by phosphoribosylglycinamide formyltransferase 1: purN (V4D31_06435).
- 10-Formyltetrahydrofolate <=> Tetrahydrofolate. 10-Formyltetrahydrofolate + 5'-Phosphoribosylglycinamide <=> Tetrahydrofolate + 5'-Phosphoribosyl-N-formylglycinamide (R04325, EC 2.1.2.2). Catalysed by phosphoribosylglycinamide formyltransferase 1: purN.
- 10-Formyltetrahydrofolate <=> Tetrahydrofolate. 10-Formyltetrahydrofolate + 1-(5'-Phosphoribosyl)-5-amino-4-imidazolecarboxamide <=> Tetrahydrofolate + 1-(5'-Phosphoribosyl)-5-formamido-4-imidazolecarboxamide (R04560, EC 2.1.2.3). Catalysed by phosphoribosylaminoimidazolecarboxamide formyltransferase / IMP cyclohydrolase: purH (V4D31_04040).

Other genes on the map:
- lpdA (V4D31_04420): dihydrolipoyl dehydrogenase [K00382; EC 1.8.1.4]
- gcvH (V4D31_04425): glycine cleavage system H protein [K02437]

Name of this pathway: One carbon pool by folate - Thermodesulfovibrio obliviosus
KEGG pathway tob00670
Class: Metabolism > Metabolism of cofactors and vitamins
